L-arginine biosynthesis in Paraburkholderia phytofirmans OLGA172

Class: Amino-acid biosynthesis. Proteins placed by automatic annotation (unreviewed entries).

Sub-pathway: N(2)-acetyl-L-ornithine from L-glutamate
Step 1 of 4: amino-acid N-acetyltransferase (EC 2.3.1.1). Genes: argA (AYM40_13545, A0A160FLJ1)
  L-glutamate + acetyl-CoA = N-acetyl-L-glutamate + CoA + H(+) [RHEA:24292]
Step 1 of 4: amino-acid N-acetyltransferase (EC 2.3.1.1); glutamate N-acetyltransferase (EC 2.3.1.35). Genes: argJ (AYM40_18075, A0A160FPN1)
  L-glutamate + acetyl-CoA = N-acetyl-L-glutamate + CoA + H(+) [RHEA:24292]
  N(2)-acetyl-L-ornithine + L-glutamate = N-acetyl-L-glutamate + L-ornithine [RHEA:15349]
Step 2 of 4: acetylglutamate kinase (EC 2.7.2.8). Genes: argB (AYM40_00440, A0A167VP64)
  N-acetyl-L-glutamate + ATP = N-acetyl-L-glutamyl 5-phosphate + ADP [RHEA:14629]
Step 3 of 4: N-acetyl-gamma-glutamyl-phosphate reductase (EC 1.2.1.38). Genes: argC (AYM40_19155, A0A160FPB8)
  N-acetyl-L-glutamate 5-semialdehyde + phosphate + NADP(+) = N-acetyl-L-glutamyl 5-phosphate + NADPH + H(+) [RHEA:21588]
Step 4 of 4: acetylornithine transaminase (EC 2.6.1.11). Genes: argD (AYM40_06390, A0A160FIF9), argD (AYM40_16280, A0A160FMB9)
  N(2)-acetyl-L-ornithine + 2-oxoglutarate = N-acetyl-L-glutamate 5-semialdehyde + L-glutamate [RHEA:18049]

Sub-pathway: carbamoyl phosphate from bicarbonate
Step 1 of 1: carbamoyl-phosphate synthase (glutamine-hydrolyzing) (EC 6.3.5.5). Genes: carA (AYM40_14465, A0A160FLS1)
  hydrogencarbonate + L-glutamine + 2 ATP + H2O = carbamoyl phosphate + L-glutamate + 2 ADP + phosphate + 2 H(+) [RHEA:18633]
  L-glutamine + H2O = L-glutamate + NH4(+) [RHEA:15889]
Step 1 of 1: carbamoyl-phosphate synthase (glutamine-hydrolyzing) (EC 6.3.5.5); carbamoyl-phosphate synthase (ammonia) (EC 6.3.4.16). Genes: carB (AYM40_14460, A0A160FLK1)
  hydrogencarbonate + L-glutamine + 2 ATP + H2O = carbamoyl phosphate + L-glutamate + 2 ADP + phosphate + 2 H(+) [RHEA:18633]
  hydrogencarbonate + NH4(+) + 2 ATP = carbamoyl phosphate + 2 ADP + phosphate + 2 H(+) [RHEA:18029]

Sub-pathway: L-arginine from L-ornithine and carbamoyl phosphate
Step 1 of 3: ornithine carbamoyltransferase (EC 2.1.3.3). Genes: AYM40_16680 (A0A160FME6), AYM40_36630 (A0A160FXL7)
  carbamoyl phosphate + L-ornithine = L-citrulline + phosphate + H(+) [RHEA:19513]
Step 2 of 3: argininosuccinate synthase (EC 6.3.4.5). Genes: argG (AYM40_16685, A0A160FMH6)
  L-citrulline + L-aspartate + ATP = 2-(N(omega)-L-arginino)succinate + AMP + diphosphate + H(+) [RHEA:10932]
Step 3 of 3: argininosuccinate lyase (EC 4.3.2.1). Genes: argH (AYM40_04040, A0A160FQ38)
  2-(N(omega)-L-arginino)succinate = fumarate + L-arginine [RHEA:24020]
